KBase model GCF_000063445.1: Folate biosynthesis
Organism: Methanocella arvoryzae MRE50
10 reactions and 2 genes.
The model file names no subsystems; reactions are grouped by the subsystem or pathway that their identifiers have in BiGG, VMH, KEGG or MetaCyc, so a group may be only a fragment of its pathway.

- L-Glutamine + Chorismate ⇌ L-Glutamate + ADC in the cytosol. chorismate:L-glutamine aminotransferase (EC 2.6.1.85), encoded by RCI_RS15865.
- ATP + L-Glutamate + Dihydropteroate → ADP + Phosphate + H+ + Dihydrofolate in the cytosol. 7,8-dihydropteroate:L-glutamate ligase (ADP-forming) (EC 6.3.2.12, 6.3.2.17), no gene assigned.
- ADC → Pyruvate + H+ + ABEE in the cytosol. 4-amino-4-deoxychorismate pyruvate-lyase (EC 4.1.3.38), no gene assigned.
- ABEE + 6-hydroxymethyl dihydropterin → H2O + Dihydropteroate in the cytosol. 2-amino-4-hydroxy-6-hydroxymethyl-7,8-dihydropteridine:4-aminobenzoate 2-amino-4-hydroxydihydropteridine-6-methenyltransferase (EC 2.5.1.15), no gene assigned.
- H2O + GTP → Formamidopyrimidine nucleoside triphosphate in the cytosol. GTP 8,9-hydrolase (EC 3.5.4.16), encoded by mptA [RCI_RS15005] and mptA [RCI_RS10790].
- H2O + Formamidopyrimidine nucleoside triphosphate ⇌ Formate + H+ + 2,5-Diaminopyrimidine nucleoside triphosphate in the cytosol. formamidopyrimidine nucleoside triphosphate amidohydrolase (EC 3.5.4.16), encoded by mptA [RCI_RS15005] and mptA [RCI_RS10790].
- 2,5-Diaminopyrimidine nucleoside triphosphate ⇌ 2,5-Diamino-6-(5'-triphosphoryl-3',4'-trihydroxy-2'-oxopentyl)- amino-4-oxopyrimidine in the cytosol. 2,5-Diaminopyrimidine nucleoside triphosphate mutase (EC 3.5.4.16), encoded by mptA [RCI_RS15005] and mptA [RCI_RS10790].
- 2,5-Diamino-6-(5'-triphosphoryl-3',4'-trihydroxy-2'-oxopentyl)- amino-4-oxopyrimidine → H2O + 7,8-Dihydroneopterin 3'-triphosphate in the cytosol. 2-Amino-4-hydroxy-6-(erythro-1,2,3-trihydroxypropyl) dihydropteridine triphosphate hydrolase (EC 3.5.4.16), encoded by mptA [RCI_RS15005] and mptA [RCI_RS10790].
- 3 H2O + 7,8-Dihydroneopterin 3'-triphosphate → 3 Phosphate + 3 H+ + Dihydroneopterin in the cytosol. 2-Amino-4-hydroxy-6-(erythro-1,2,3-trihydroxypropyl) dihydropteridine triphosphate phosphohydrolase (alkaline optimum) (EC 3.1.3.1), no gene assigned.
- Dihydroneopterin → Glycolaldehyde + 6-hydroxymethyl dihydropterin in the cytosol. 2-amino-4-hydroxy-6-(D-erythro-1,2,3-trihydroxypropyl)-7,8-dihydropteridine glycolaldehyde-lyase (EC 4.1.2.25), no gene assigned.

Genes: mptA, RCI_RS15865